A KEGG organism pathway
Organism: Neptunomonas concharum (Prokaryotes > Bacteria > other Gammaproteobacteria > Neptunomonas)
Genes are placed on KEGG's reference pathway by orthology. The organism may not use every step.

Genes:
rpoB (F0U83_15800): DNA-directed RNA polymerase subunit beta [K03043; EC 2.7.7.6]
rpoC (F0U83_15795): DNA-directed RNA polymerase subunit beta' [K03046; EC 2.7.7.6]
rpoA (F0U83_15640): DNA-directed RNA polymerase subunit alpha [K03040; EC 2.7.7.6]
rpoZ (F0U83_16275): DNA-directed RNA polymerase subunit omega [K03060; EC 2.7.7.6]

This pathway is RNA polymerase - Neptunomonas concharum.
KEGG pathway ncu03020
Class: Genetic Information Processing > Transcription
